Organism: Qingshengfaniella alkalisoli LN3S51, genome GCF_007855645.1 (Alphaproteobacteria); 6 of 8 orthologous groups of one pathway present.

- Zwf, Glucose-6-phosphate dehydrogenase (COG0364; EC 1.1.1.49): FPZ52_RS03540 (WP_146363769.1, 484 aa)
- Pgl, 6-phosphogluconolactonase (COG0363; EC 3.1.1.31): FPZ52_RS03545 (WP_146363771.1, 224 aa)
- Rpe, Ribulose-5-phosphate 3-epimerase (COG0036; EC 5.1.3.1): FPZ52_RS10930 (WP_146365456.1, 229 aa)
- RpiA, Ribose 5-phosphate isomerase A (COG0120; EC 5.3.1.6): FPZ52_RS08090 (WP_146364964.1, 258 aa)
- TktA, Transketolase (COG0021; EC 2.2.1.1): FPZ52_RS03205 (WP_146363644.1, 674 aa)
- TalB, Transaldolase (COG0176; EC 2.2.1.2): FPZ52_RS07840 (WP_146364918.1, 217 aa)
Not found in this genome: Gnd (COG0362), RpiB (COG0698)

Pathway or system: Pentose phosphate pathway.
